# Vesicle trafficking > ER export trafficking > Coat protein II (COPII) coatomer machinery > coat protein complex > scaffolding component Sec13

Organism: Aquilegia oxysepala
Source: MapMan bin assignment (PLAZA 5.0)

Genes assigned to this bin (3):
- Aqoxy232s006
- Aqoxy3G03140
- Aqoxy7G01460

Identifier: 22.1.1.1.1
Parent bin: Vesicle trafficking > ER export trafficking > Coat protein II (COPII) coatomer machinery > coat protein complex
